Solute transport > carrier-mediated transport > IT superfamily
Setaria viridis, MapMan bin assignment (PLAZA 5.0)

Identifier: 24.2.7
Parent bin: Solute transport > carrier-mediated transport
Child terms with annotated genes: Solute transport > carrier-mediated transport > IT superfamily > DASS family (6); Solute transport > carrier-mediated transport > IT superfamily > putative silicon efflux transporter (LSI2) (4); Solute transport > carrier-mediated transport > IT superfamily > proton:sodium cation antiporter (NHD) (1); Solute transport > carrier-mediated transport > IT superfamily > phosphate transporter (PHO) (3)

Solute transport > carrier-mediated transport > IT superfamily > DASS family (6):
LOC117844530, LOC117849537, LOC117839377, LOC117860831, LOC117845328, LOC117860920

Solute transport > carrier-mediated transport > IT superfamily > putative silicon efflux transporter (LSI2) (4):
LOC117836083, LOC117836646, LOC117838925, LOC117841617

Solute transport > carrier-mediated transport > IT superfamily > proton:sodium cation antiporter (NHD) (1):
- LOC117843704 (sodium/proton antiporter 2)

Solute transport > carrier-mediated transport > IT superfamily > phosphate transporter (PHO) (3):
- LOC117841500 (phosphate transporter PHO1-2)
- LOC117852771 (phosphate transporter PHO1-3)
- LOC117858986 (phosphate transporter PHO1-1)
